Murein Recycling in Nocardioides psychrotolerans CGMCC 1 11156
Subsystem of EMBL GEMs Nocardioides psychrotolerans CGMCC 1 11156, a genome-scale metabolic model of Nocardioides psychrotolerans CGMCC 1 11156. It holds 9 reactions and 5 genes.
The model file names no subsystems; reactions are grouped by the subsystem or pathway that their identifiers have in BiGG, VMH, KEGG or MetaCyc, so a group may be only a fragment of its pathway.

- H2O + Two disacharide linked murein units, pentapeptide crosslinked tetrapeptide (A2pm->D-ala) (middle of chain) -> Two linked disacharide pentapeptide and tetrapeptide murein units (uncrosslinked, middle of chain) in the periplasm. Murein D,D-endopeptidase (murein5px4p) (periplasm), encoded by WP_091116050.1.
- H2O + Three disacharide linked murein units (tetrapeptide crosslinked tetrapeptide (A2pm->D-ala) & tetrapeptide corsslinked tetrapeptide (A2pm->D-ala)) (middle of chain) -> Three disacharide linked murein units (tetrapeptide crosslinked tetrapeptide (A2pm->D-ala), one uncrosslinked tetrapaptide) (middle of chain) in the periplasm. Murein D,D-endopeptidase (murein4px4px4p) (periplasm), encoded by WP_091116050.1.
- Three disacharide linked murein units (tetrapeptide crosslinked tetrapeptide (A2pm->D-ala), one uncrosslinked tetrapaptide) (middle of chain) -> N-Acetyl-D-glucosamine(anhydrous)N-Acetylmuramyl-tetrapeptide + Two disacharide linked murein units, tetrapeptide corsslinked tetrapeptide (A2pm->D-ala) (middle of chain) in the periplasm. Murein lytic transglycosylase (murein4px4p4p) (periplasm), encoded by WP_091117158.1.
- N-Acetyl-D-glucosamine(anhydrous)N-Acetylmuramyl-tetrapeptide + H2O -> D-Alanine + N-Acetyl-D-glucosamine(anhydrous)N-Acetylmuramyl-tripeptide in the periplasm. N-Acetyl-D-glucosamine(anhydrous)N-Acetylmuramyl-tetrapeptide L,D-carboxypeptidase (periplasmic), no gene assigned.
- N-Acetyl-D-glucosamine(anhydrous)N-Acetylmuramyl-tripeptide + H2O -> L-alanine-D-glutamate-meso-2,6-diaminoheptanedioate + N-Acetyl-D-glucosamine(anhydrous)N-Acetylmuramic acid in the periplasm. N-Acetyl-D-glucosamine(anhydrous)N-Acetylmuramyl-tripeptide amidase (periplasm), no gene assigned.
- H2O + Two disacharide linked murein units, tetrapeptide corsslinked tetrapeptide (A2pm->D-ala) (middle of chain) -> Two linked disacharide tetrapeptide murein units (uncrosslinked, middle of chain) in the periplasm. Murein D,D-endopeptidase (murein4px4p) (periplasm), encoded by WP_091116050.1.
- Two linked disacharide tetrapeptide murein units (uncrosslinked, middle of chain) -> 2 N-Acetyl-D-glucosamine(anhydrous)N-Acetylmuramyl-tetrapeptide in the periplasm. Murein lytic transglycosylase (murein4p4p) (periplasm), encoded by WP_091117158.1.
- H2O + Two disacharide linked murein units, pentapeptide corsslinked tripeptide (A2pm->A2pm) (middle of chain) -> Two linked disacharide pentapeptide and tripeptide murein units (uncrosslinked, middle of chain) in the periplasm. Murein L,D-endopeptidase (murein5px3p) (periplasm), encoded by WP_091110505.1 or WP_091111114.1 or WP_091117277.1.
- Two linked disacharide tetrapeptide and tripeptide murein units (uncrosslinked, middle of chain) -> N-Acetyl-D-glucosamine(anhydrous)N-Acetylmuramyl-tripeptide + N-Acetyl-D-glucosamine(anhydrous)N-Acetylmuramyl-tetrapeptide in the periplasm. Murein lytic transglycosylase (murein4p3p) (periplasm), encoded by WP_091117158.1.